A KEGG organism pathway
Organism: Pseudomonas mucidolens (Prokaryotes > Bacteria > other Gammaproteobacteria > Pseudomonas)
The steps and any description are KEGG's general ones. This genome's genes are matched to them by orthology.

[Reactions]
- Succinate + Quinone => Fumarate + Hydroquinone. Quinone + Succinate <=> Hydroquinone + Fumarate (R02164, EC 1.3.5.1). Catalysed by succinate dehydrogenase flavoprotein subunit: sdhA (NCTC8068_03724); succinate dehydrogenase iron-sulfur subunit: sdhB (NCTC8068_03723); succinate dehydrogenase cytochrome b subunit: sdhC (NCTC8068_03726); succinate dehydrogenase membrane anchor subunit: sdhD (NCTC8068_03725).
- Ubiquinone + NADH + H+ => Ubiquinol + NAD+. Ubiquinone + NADH + H+ + 4 H+ <=> Ubiquinol + NAD+ + 4 H+ (R11945, EC 7.1.1.2). Catalysed by NADH-quinone oxidoreductase subunit A: ndhC (NCTC8068_03072); NADH-quinone oxidoreductase subunit B: nuoB (NCTC8068_03073); NADH-quinone oxidoreductase subunit E: nuoE (NCTC8068_03075); NADH-quinone oxidoreductase subunit F: nuoF (NCTC8068_03076); NADH-quinone oxidoreductase subunit G: nuoG (NCTC8068_03077); NADH-quinone oxidoreductase subunit H: nuoH (NCTC8068_03078); NADH-quinone oxidoreductase subunit I: nuoI (NCTC8068_03079); NADH-quinone oxidoreductase subunit J: nuoJ (NCTC8068_03080); NADH-quinone oxidoreductase subunit K: nuoK (NCTC8068_03081); NADH-quinone oxidoreductase subunit L: nuoL (NCTC8068_03082); NADH-quinone oxidoreductase subunit M: nuoM (NCTC8068_03083); NADH-quinone oxidoreductase subunit N: nuoN (NCTC8068_03084); NADH-quinone oxidoreductase subunit C/D: nuoD (NCTC8068_03074).

[Other genes on the map]
- yjlD (NCTC8068_02926): FAD-dependent pyridine nucleotide-disulfide oxidoreductase [K03885; EC 1.6.5.9]
- ndh (NCTC8068_04514): NADH dehydrogenase [K03885; EC 1.6.5.9]
- petA (NCTC8068_04459): ubiquinol-cytochrome c reductase, iron-sulfur subunit [K00411; EC 7.1.1.8]
- petB (NCTC8068_04458): cytochrome b [K00412]
- NCTC8068_04457: ubiquinol-cytochrome c reductase, cytochrome c1 [K00413]
- cyoE (NCTC8068_01006): Protoheme IX farnesyltransferase [K02257; EC 2.5.1.141]
- cyoE1 (NCTC8068_00064): protoheme IX farnesyltransferase [K02257; EC 2.5.1.141]
- cyoD (NCTC8068_01005): cytochrome C oxidase subunit IV [K02300]
- ctaE (NCTC8068_00059): cytochrome c oxidase subunit III [K02276; EC 7.1.1.9]
- coxA (NCTC8068_00057): cytochrome c oxidase subunit I [K02274; EC 7.1.1.9]
- ctaC (NCTC8068_00056): putative cytochrome c oxidase subunit 2 [K02275; EC 7.1.1.9]
- ctaG (NCTC8068_00058): cytochrome C oxidase assembly protein [K02258]
- NCTC8068_00063: cytochrome oxidase assembly protein [K02259; EC 1.17.99.9]
- NCTC8068_01652: cytochrome-c oxidase subunit I [K00404; EC 7.1.1.9]
- NCTC8068_01656: cytochrome-c oxidase subunit I [K00404; EC 7.1.1.9]
- NCTC8068_01651: cbb3-type cytochrome c oxidase subunit II [K00405]
- NCTC8068_01655: cbb3-type cytochrome c oxidase subunit II [K00405]
- NCTC8068_01650: cytochrome-c oxidase subunit IV [K00407]
- ccoQ2 (NCTC8068_01654): cytochrome c oxidase, cbb3-type, CcoQ subunit CcoQ [K00407]
- ccoP2 (NCTC8068_01649): cytochrome-c oxidase subunit III [K00406]
- ccoP_1 (NCTC8068_01653): cytochrome c oxidase, cbb3-type subunit III [K00406]
- cyoC (NCTC8068_01004): cytochrome o ubiquinol oxidase subunit III [K02299]
- cyoB (NCTC8068_01003): cytochrome o subunit I [K02298; EC 7.1.1.3]
- cyoA (NCTC8068_01002): ubiquinol oxidase subunit 2 [K02297; EC 7.1.1.3]
- cydA (NCTC8068_04570): cytochrome d ubiquinol oxidase, subunit I [K00425; EC 7.1.1.7]
- cydB (NCTC8068_04569): cytochrome bd ubiquinol oxidase subunit II [K00426; EC 7.1.1.7]
- NCTC8068_01022: cytochrome c, class I [K08738]
- NCTC8068_01389: methyl-accepting chemotaxis protein [K08738]
- nirM (NCTC8068_02861): cytochrome c551/c552 [K08738]
- atpA (NCTC8068_05428): F0F1 ATP synthase subunit alpha [K02111; EC 7.1.2.2, 7.2.2.1]
- atpD (NCTC8068_05426): F0F1 ATP synthase subunit beta [K02112; EC 7.1.2.2, 7.2.2.1]
- atpG (NCTC8068_05427): F0F1 ATP synthase subunit gamma [K02115]
- atpH (NCTC8068_05429): ATP synthase subunit delta [K02113]
- atpC (NCTC8068_05425): ATP synthase F1 subunit epsilon [K02114]
- atpB (NCTC8068_05432): ATP synthase subunit a [K02108]
- atpF (NCTC8068_05430): ATP synthase subunit B [K02109]
- atpE (NCTC8068_05431): F0F1 ATP synthase subunit C [K02110]
- ppa (NCTC8068_04670): inorganic pyrophosphatase [K01507; EC 3.6.1.1]
- ppk (NCTC8068_05195): polyphosphate kinase [K00937; EC 2.7.4.1]

This pathway is Oxidative phosphorylation - Pseudomonas mucidolens.
KEGG pathway pmud00190
Class: Metabolism > Energy metabolism

[Modules complete in this genome]
- Cytochrome c oxidase, cbb3-type (M00156)
- NADH:quinone oxidoreductase, prokaryotes (M00144)
- Succinate dehydrogenase, prokaryotes (M00149)
- Cytochrome bc1 complex respiratory unit (M00151)
- Cytochrome c oxidase, prokaryotes (M00155)
- Cytochrome o ubiquinol oxidase (M00417)
- F-type ATPase, prokaryotes and chloroplasts (M00157)
